DTTP biosynthesis in Azospirillum oryzae

Class: Pyrimidine metabolism. Proteins placed by automatic annotation (unreviewed entries).

Member: thymidylate synthase (FAD) (EC 2.1.1.148). Genes: thyX (HUE56_14775, A0A6N1AKR3)
  dUMP + (6R)-5,10-methylene-5,6,7,8-tetrahydrofolate + NADPH + H(+) = dTMP + (6S)-5,6,7,8-tetrahydrofolate + NADP(+) [RHEA:29043]
